# Chromatin organisation > nucleosome remodeling > other chromatin remodeling activities > SMARCAL1-like group

Organism: Zea mays
Source: MapMan bin assignment (PLAZA 5.0)

Chromatin organisation > nucleosome remodeling > other chromatin remodeling activities > SMARCAL1-like group > chromatin remodeling factor (SMARCAL1) (2):
LOC100501760, LOC100277497

Identifier: 12.4.8.4
Parent bin: Chromatin organisation > nucleosome remodeling > other chromatin remodeling activities
Child terms with annotated genes: Chromatin organisation > nucleosome remodeling > other chromatin remodeling activities > SMARCAL1-like group > chromatin remodeling factor (SMARCAL1) (2)
